One subsystem of EMBL GEMs Lactobacillus ghanensis DSM 18630, a genome-scale metabolic model of Lactobacillus ghanensis DSM 18630: 5 reactions and 2 genes.
The model file names no subsystems; reactions are grouped by the subsystem or pathway that their identifiers have in BiGG, VMH, KEGG or MetaCyc, so a group may be only a fragment of its pathway.

reaction | equation | compartment | EC | gene rule | PMID
Dehydroshikimate dehydratase | 3-Dehydroshikimate -> H2O + 3,4-Dihydroxybenzoate | cytosol | 4.2.1.118 | - | -
Protocatechuate 3 4 dioxygenase | O2 + 3,4-Dihydroxybenzoate -> 2 H+ + Cis,cis-Butadiene-1,2,4-tricarboxylate | cytosol | 1.13.11.3 | - | -
MUCCY kt | H+ + Cis,cis-Butadiene-1,2,4-tricarboxylate -> 4-Carboxymuconolactone | cytosol | 5.5.1.2 | - | -
4CMLCL kt | H+ + 4-Carboxymuconolactone -> CO2 + 5-Oxo-4,5-dihydrofuran-2-acetate | cytosol | 4.1.1.44 | FC89_RS00065 [WP_057870504_1] | -
3-oxoadipate enol-lactone hydrolase | H2O + 5-Oxo-4,5-dihydrofuran-2-acetate -> H+ + 3-Oxoadipate | cytosol | 3.1.1.24 | pepI [WP_057871238_1] | -

Genes: FC89_RS00065, pepI

Subsystem: Aromatic Compounds Degradation, B Ketoadipate pathway